Phospholipid metabolism in Salsuginibacillus halophilus

Class: Lipid metabolism. Proteins placed by automatic annotation (unreviewed entries).

Member: acyl phosphate:glycerol-3-phosphate acyltransferase (EC 2.3.1.275). Genes: plsY (B0H94_10394, A0A2P8HW61)
  an acyl phosphate + sn-glycerol 3-phosphate = a 1-acyl-sn-glycero-3-phosphate + phosphate [RHEA:34075]
Member: phosphate acyltransferase (EC 2.3.1.274). Genes: plsX (B0H94_10165, A0A2P8HYA9)
  a fatty acyl-[ACP] + phosphate = an acyl phosphate + holo-[ACP] [RHEA:42292]
